Pathway: Peroxisome - Halorubrum ruber
KEGG pathway hss04146
Organism: Halorubrum ruber (Prokaryotes > Archaea > Methanobacteriota > Halorubrum)
Projected from a reference pathway through KEGG orthologs, so not all of it need apply to this organism.
Class: Cellular Processes > Transport and catabolism

Peroxisomes are essential organelles that play a key role in redox signalling and lipid homeostasis. They contribute to many crucial metabolic processes such as fatty acid oxidation, biosynthesis of ether lipids and free radical detoxification. The biogenesis of peroxisomes starts with the early peroxins PEX3, PEX16 and PEX19 and proceeds via several steps. The import of membrane proteins into peroxisomes needs PEX19 for recognition, targeting and insertion via docking at PEX3. Matrix proteins in the cytosol are recognized by peroxisomal targeting signals (PTS) and transported to the docking complex at the peroxisomal membrane. Peroxisomes' deficiencies lead to severe and often fatal inherited peroxisomal disorders (PD). PDs are usually classified in two groups. The first group is disorders of peroxisome biogenesis which include Zellweger syndrome, and the second group is single peroxisomal enzyme deficiencies.

Genes
* J7656_08285: long-chain fatty acid--CoA ligase [K01897; EC 6.2.1.3]
* mvk (J7656_05990): mevalonate kinase [K00869; EC 2.7.1.36]
* J7656_09415: alanine--glyoxylate aminotransferase family protein [K00830; EC 2.6.1.44, 2.6.1.45, 2.6.1.51]
* icd (J7656_03330): isocitrate dehydrogenase (NADP(+)) [K00031; EC 1.1.1.42]
* J7656_10900: superoxide dismutase [K04564; EC 1.15.1.1]
